Folate transport and metabolism - Mitsuaria sp. 7
KEGG pathway miu04981
Organism: Mitsuaria sp. 7 (Prokaryotes > Bacteria > Betaproteobacteria > Roseateles)
Derived from the reference map by orthology, which does not show that the pathway is active here.
Class: Organismal Systems > Digestive system

Genes:
ABE85_19730: 5-formyltetrahydrofolate cyclo-ligase [K01934; EC 6.3.3.2]
ABE85_19750: hypothetical protein [K01934; EC 6.3.3.2]
ABE85_06195: hypothetical protein [K00287; EC 1.5.1.3]
glyA (ABE85_06005): serine hydroxymethyltransferase [K00600; EC 2.1.2.1]
ABE85_06350: thymidylate synthase [K00560; EC 2.1.1.45]
ABE85_21275: 5-methyltetrahydrofolate--homocysteine methyltransferase [K00548; EC 2.1.1.13]
